Tricarboxylic acid cycle in Pseudonocardia sulfidoxydans NBRC 16205

Class: Carbohydrate metabolism. Proteins placed by automatic annotation (unreviewed entries).

Sub-pathway: (S)-malate from fumarate
Step 1 of 1: fumarate hydratase (EC 4.2.1.2). Genes: fumC (PSU4_34260, A0A511DI35)
  (S)-malate = fumarate + H2O [RHEA:12460]

Sub-pathway: isocitrate from oxaloacetate
Step 1 of 2: citrate synthase (unknown stereospecificity) (EC 2.3.3.16); citrate (Si)-synthase (EC 2.3.3.1). Genes: gltA (PSU4_48830, A0A511DM81)
  oxaloacetate + acetyl-CoA + H2O = citrate + CoA + H(+) [RHEA:16845]
Step 2 of 2: aconitate hydratase (EC 4.2.1.3). Genes: acnA (PSU4_42290, A0A511DKG1)
  citrate = D-threo-isocitrate [RHEA:10336]

Sub-pathway: succinyl-CoA from 2-oxoglutarate (dehydrogenase route)
Step 1 of 1: dihydrolipoyllysine-residue succinyltransferase (EC 2.3.1.61); oxoglutarate dehydrogenase (succinyl-transferring) (EC 1.2.4.2). Genes: kgd (PSU4_55670, A0A511DQU8)
  N(6)-[(R)-dihydrolipoyl]-L-lysyl-[protein] + succinyl-CoA = N(6)-[(R)-S(8)-succinyldihydrolipoyl]-L-lysyl-[protein] + CoA [RHEA:15213]
  N(6)-[(R)-lipoyl]-L-lysyl-[protein] + 2-oxoglutarate + H(+) = N(6)-[(R)-S(8)-succinyldihydrolipoyl]-L-lysyl-[protein] + CO2 [RHEA:12188]

Sub-pathway: succinate from succinyl-CoA (ligase route)
Step 1 of 1: succinate--CoA ligase (ADP-forming) (EC 6.2.1.5); succinate--CoA ligase (GDP-forming) (EC 6.2.1.4). Genes: sucD (PSU4_17740, A0A511DDD2), sucC (PSU4_17730, A0A511DDD5)
  succinate + ATP + CoA = succinyl-CoA + ADP + phosphate [RHEA:17661]
  GTP + succinate + CoA = succinyl-CoA + GDP + phosphate [RHEA:22120]

Not placed at a step:
Other members. Genes: PSU4_02000 (A0A511D8Y8), gltA (PSU4_32540, A0A511DHP2), gltA (PSU4_48860, A0A511DM91)
